Glutathione metabolism in Aequoribacter fuscus

Class: Sulfur metabolism. Proteins placed by automatic annotation (unreviewed entries).

Member: glutathione gamma-glutamate hydrolase (EC 3.4.19.13); gamma-glutamyltransferase (EC 2.3.2.2). Genes: IMCC3088_1624 (F3L257)
  glutathione + H2O = L-cysteinylglycine + L-glutamate [RHEA:28807]
  an N-terminal (5-L-glutamyl)-[peptide] + an alpha-amino acid = 5-L-glutamyl amino acid + an N-terminal L-alpha-aminoacyl-[peptide] [RHEA:23904]
  an S-substituted glutathione + H2O = an S-substituted L-cysteinylglycine + L-glutamate [RHEA:59468]
